L-threonine biosynthesis in Cecembia calidifontis

Class: Amino-acid biosynthesis. Proteins placed by automatic annotation (unreviewed entries).

Sub-pathway: L-threonine from L-aspartate
Step 1 of 5: aspartate kinase (EC 2.7.2.4). Genes: BC751_0361 (A0A4Q7P4F0), BC751_1087 (A0A4Q7P660)
  L-aspartate + ATP = 4-phospho-L-aspartate + ADP [RHEA:23776]
Step 1 of 5: aspartate kinase (EC 2.7.2.4); homoserine dehydrogenase (EC 1.1.1.3). Genes: BC751_0212 (A0A4Q7P4C9)
  L-aspartate + ATP = 4-phospho-L-aspartate + ADP [RHEA:23776]
  L-homoserine + NAD(+) = L-aspartate 4-semialdehyde + NADH + H(+) [RHEA:15757]
  L-homoserine + NADP(+) = L-aspartate 4-semialdehyde + NADPH + H(+) [RHEA:15761]
Step 2 of 5: aspartate-semialdehyde dehydrogenase (EC 1.2.1.11). Genes: asd (BC751_1468, A0A4Q7P7B2)
  L-aspartate 4-semialdehyde + phosphate + NADP(+) = 4-phospho-L-aspartate + NADPH + H(+) [RHEA:24284]
Step 4 of 5: homoserine kinase (EC 2.7.1.39). Genes: thrB (BC751_0211, A0A4Q7P4B0)
  L-homoserine + ATP = O-phospho-L-homoserine + ADP + H(+) [RHEA:13985]
Step 5 of 5: threonine synthase (EC 4.2.3.1). Genes: BC751_0210 (A0A4Q7P431)
  O-phospho-L-homoserine + H2O = L-threonine + phosphate [RHEA:10840]
